Organism: Jaapia argillacea MUCL 33604. Proteins placed by automatic annotation (unreviewed entries).

Sub-pathway: L-glutamate 5-semialdehyde from L-glutamate
Step 2 of 2: glutamate-5-semialdehyde dehydrogenase (EC 1.2.1.41). Genes: JAAARDRAFT_41492 (A0A067PB31)
  L-glutamate 5-semialdehyde + phosphate + NADP(+) = L-glutamyl 5-phosphate + NADPH + H(+) [RHEA:19541]

Sub-pathway: L-glutamate 5-semialdehyde from L-ornithine
Step 1 of 1: ornithine aminotransferase (EC 2.6.1.13). Genes: JAAARDRAFT_158739 (A0A067PXK0)
  a 2-oxocarboxylate + L-ornithine = L-glutamate 5-semialdehyde + an L-alpha-amino acid [RHEA:13877]

Sub-pathway: L-proline from L-glutamate 5-semialdehyde
Step 1 of 1: pyrroline-5-carboxylate reductase (EC 1.5.1.2). Genes: JAAARDRAFT_31723 (A0A067QB64)
  L-proline + NADP(+) = (S)-1-pyrroline-5-carboxylate + NADPH + 2 H(+) [RHEA:14109]

Pathway: L-proline biosynthesis (amino-acid biosynthesis) in Jaapia argillacea MUCL 33604.
